Gut microbiome atlas model msp_1143: Terpenoid backbone biosynthesis
Organism: unclassified Oscillibacter (metagenomic species pangenome msp_1143)
16 reactions.
The model file names no subsystems; reactions are grouped by the subsystem or pathway that their identifiers have in BiGG, VMH, KEGG or MetaCyc, so a group may be only a fragment of its pathway.

1. (R)-Mevalonate:NAD+ oxidoreductase (CoA-acetylating), EC 1.1.1.88
   2 NAD + CoA + Mevalonic acid <=> 2 NADH + 2 H+ + HMG-CoA  (cytosol)

2. ATP:(R)-5-phosphomevalonate phosphotransferase, EC 2.7.4.2
   ATP + 5-phosphomevalonate <=> ADP + 5-diphosphomevalonate  (cytosol)

3. ATP:(R)-5-diphosphomevalonate carboxy-lyase (dehydrating), EC 4.1.1.33
   ATP + 5-diphosphomevalonate => ADP + Phosphate + CO2 + Isopentenyldiphosphate  (cytosol)

4. Isopentenyl-diphosphate delta3-delta2-isomerase, EC 5.3.3.2
   Isopentenyldiphosphate <=> DMAPP  (cytosol)

5. Dimethylallyl-diphosphate:isopentenyl-diphosphate, EC 2.5.1.1, 2.5.1.10, 2.5.1.29
   Isopentenyldiphosphate + DMAPP => PPi + Geranyldiphosphate  (cytosol)

6. Geranyl-diphosphate:isopentenyl-diphosphate geranyltrans-transferase, EC 2.5.1.1, 2.5.1.10, 2.5.1.29
   Isopentenyldiphosphate + Geranyldiphosphate => PPi + Farnesyldiphosphate  (cytosol)

7. trans,trans-Farnesyl-diphosphate:isopentenyl-diphosphate, EC 2.5.1.29
   Isopentenyldiphosphate + Farnesyldiphosphate => PPi + Geranylgeranyl diphosphate  (cytosol)

8. decaprenyl synthase, EC 2.5.1.91
   7 Isopentenyldiphosphate + Farnesyldiphosphate => 7 PPi + all trans Decaprenyl diphosphate  (cytosol)

9. di-trans,poly-cis-Decaprenyl-diphosphate:isopentenyl-diphosphate, EC 2.5.1.31
   7 Isopentenyldiphosphate + trans,trans,cis-Geranylgeranyl diphosphate => 7 PPi + Bactoprenyl diphosphate  (cytosol)

10. CTP: 2-C-Methyl-D-erythritol 4-phosphate cytidylyltransferase, EC 2.7.7.60
   CTP + 2-C-methyl-D-erythritol4-phosphate <=> PPi + 4--cytidine5-diphospho-2-C-methyl-D-erythritol  (cytosol)

11. ATP: 4-(Cytidine 5'-diphospho)-2-C-methyl-D-erythritol, EC 2.7.1.148
   ATP + 4--cytidine5-diphospho-2-C-methyl-D-erythritol <=> ADP + 2-phospho-4--cytidine5-diphospho-2-C-methyl-D-erythritol  (cytosol)

12. 2-Phospho-4-(cytidine 5'-diphospho)-2-C-methyl-D-erythritol, EC 4.6.1.12
   CMP + 2-C-methyl-D-erythritol2-4-cyclodiphosphate => 2-phospho-4--cytidine5-diphospho-2-C-methyl-D-erythritol  (cytosol)

13. 1-Deoxy-D-xylulose-5-phosphate isomeroreductase, EC 1.1.1.267
   NADP + 2-C-methyl-D-erythritol4-phosphate <=> NADPH + H+ + 1-deoxy-D-xylulose5-phosphate  (cytosol)

14. (E)-4-hydroxy-3-methylbut-2-en-1-yl-diphosphate:oxidized ferredoxinoxidoreductase (hydrating), EC 1.17.7.1
   2-C-methyl-D-erythritol2-4-cyclodiphosphate + 2 Reducedferredoxin <=> H2O + 1-Hydroxy-2-methyl-2-butenyl 4-diphosphate + 2 Oxidizedferredoxin  (cytosol)

15. isopentenyl-diphosphate:NAD(P)+ oxidoreductase, EC 1.17.1.2
   NADPH + H+ + 1-Hydroxy-2-methyl-2-butenyl 4-diphosphate => H2O + NADP + Isopentenyldiphosphate  (cytosol)

16. 1-hydroxy-2-methyl-2-(E)-butenyl 4-diphosphate reductase (dmpp), EC 1.17.1.2
   NADH + H+ + 1-Hydroxy-2-methyl-2-butenyl 4-diphosphate => H2O + NAD + DMAPP  (cytosol)